Organism: Micromonospora auratinigra. Proteins placed by automatic annotation (unreviewed entries).

Sub-pathway: sirohydrochlorin from precorrin-2
Step 1 of 1: precorrin-2 dehydrogenase (EC 1.3.1.76). Genes: GA0070611_3337 (A0A1A8ZR04)
  precorrin-2 + NAD(+) = sirohydrochlorin + NADH + 2 H(+) [RHEA:15613]

Pathway: siroheme biosynthesis (porphyrin-containing compound metabolism) in Micromonospora auratinigra.
